One subsystem of AGORA2 Anaerosalibacter bizertensis Med78 601 WT 4W RMD 3, a genome-scale metabolic model of Anaerosalibacter bizertensis Med78 601 WT 4W RMD 3, version 2.01: 20 reactions and 11 genes.

reaction | equation | compartment | EC | gene rule | PMID
alkaline phosphatase (Dihydroneopterin) | 7,8-dihydroneopterin 3-triphosphate(4-) + 3 H2O => Dihydroneopterin + 2 H+ + 3 phosphate | cytosol | 3.1.3.1 | Anaerosalibacter_bizertensis_Med78_601_WT_4W_RMD_3.RAST.CDS.1548 | -
Meso-diaminopimelate D-dehydrogenase | meso-2,6-Diaminoheptanedioate + H2O + NADP+ <=> H+ + L-2-Amino-6-oxopimelate + NADPH + Ammonium | cytosol | 1.4.1.16 | Anaerosalibacter_bizertensis_Med78_601_WT_4W_RMD_3.RAST.CDS.1133 | -
dihydropteroate synthase | 2-Amino-4-hydroxy-6-hydroxymethyl-7,8-dihydropteridine + 4-Aminobenzoate => Dihydropteroate + H2O | cytosol | 2.5.1.15 | Anaerosalibacter_bizertensis_Med78_601_WT_4W_RMD_3.RAST.CDS.2080 | -
dihydrofolate synthase | ATP + Dihydropteroate + L-glutamate => ADP + 7,8-Dihydrofolate + H+ + phosphate | cytosol | 6.3.2.12 | Anaerosalibacter_bizertensis_Med78_601_WT_4W_RMD_3.RAST.CDS.423 and Anaerosalibacter_bizertensis_Med78_601_WT_4W_RMD_3.RAST.CDS.423 | -
tetrahydrofolate NADP oxidoreductase, reversed | Folate + H+ + 2 NADPH => 2 NADP+ + 5,6,7,8-Tetrahydrofolate | cytosol | 1.5.1.3 | - | -
TetrahydrofolateL-glutamate gamma-ligase (ADP-forming) | ATP + L-glutamate + 5,6,7,8-Tetrahydrofolate => ADP + H+ + phosphate + Tetrahydrofolyl-[Glu](2) | cytosol | 6.3.2.17 | Anaerosalibacter_bizertensis_Med78_601_WT_4W_RMD_3.RAST.CDS.423 and Anaerosalibacter_bizertensis_Med78_601_WT_4W_RMD_3.RAST.CDS.423 | -
Formate-Tetrahydrofolate Ligase | ATP + Formate + 5,6,7,8-Tetrahydrofolate => 10-Formyltetrahydrofolate + ADP + phosphate | cytosol | 6.3.2.17 | Anaerosalibacter_bizertensis_Med78_601_WT_4W_RMD_3.RAST.CDS.673 | -
Folylpolyglutamate Synthetase (10Fthf) | 10-Formyltetrahydrofolate + ATP + 4 L-glutamate => 10-formyltetrahydrofolate-[Glu](5) + ADP + 3 H2O + H+ + phosphate | cytosol | 6.3.2.17 | Anaerosalibacter_bizertensis_Med78_601_WT_4W_RMD_3.RAST.CDS.423 and Anaerosalibacter_bizertensis_Med78_601_WT_4W_RMD_3.RAST.CDS.423 | -
Methenyltetrahydrofolate Cyclohydrolase | H2O + 5,10-Methenyltetrahydrofolate <=> 10-Formyltetrahydrofolate + H+ | cytosol | 3.5.4.9 | Anaerosalibacter_bizertensis_Med78_601_WT_4W_RMD_3.RAST.CDS.673 or (Anaerosalibacter_bizertensis_Med78_601_WT_4W_RMD_3.RAST.CDS.2053 and Anaerosalibacter_bizertensis_Med78_601_WT_4W_RMD_3.RAST.CDS.2053) | -
Glutamate formiminotransferase (EC 2.1.2.5) @ Glutamate formyltransferase | 5-Formiminotetrahydrofolate + L-glutamate <=> N-Formimidoyl-L-glutamate + H+ + 5,6,7,8-Tetrahydrofolate | cytosol | 2.1.2.5 | Anaerosalibacter_bizertensis_Med78_601_WT_4W_RMD_3.RAST.CDS.9 | -
Formiminotetrahydrofolate Cyclodeaminase (Ec 4.3.1.4) | 5-Formiminotetrahydrofolate + 2 H+ <=> 5,10-Methenyltetrahydrofolate + Ammonium | cytosol | 3.2.1.18 | Anaerosalibacter_bizertensis_Med78_601_WT_4W_RMD_3.RAST.CDS.920 | -
Methylenetetrahydrofolate Dehydrogenase (NADP) | 5,10-Methylenetetrahydrofolate + NADP+ <=> 5,10-Methenyltetrahydrofolate + NADPH | cytosol | 1.5.1.5 | Anaerosalibacter_bizertensis_Med78_601_WT_4W_RMD_3.RAST.CDS.2053 and Anaerosalibacter_bizertensis_Med78_601_WT_4W_RMD_3.RAST.CDS.2053 | -
5-Formethyltetrahydrofolate Cyclo-Ligase | 5-formyltetrahydrofolate(2-) + ATP => ADP + 5,10-Methenyltetrahydrofolate + phosphate | cytosol | 6.3.3.2 | Anaerosalibacter_bizertensis_Med78_601_WT_4W_RMD_3.RAST.CDS.1032 | -
2-amino-4-hydroxy-6-hydroxymethyldihydropteridine diphosphokinase | 2-Amino-4-hydroxy-6-hydroxymethyl-7,8-dihydropteridine + ATP => 2-Amino-4-hydroxy-6-hydroxymethyl-7,8-dihydropteridine diphosphate + AMP + H+ | cytosol | 2.7.6.3 | Anaerosalibacter_bizertensis_Med78_601_WT_4W_RMD_3.RAST.CDS.2081 | -
dihydropteroate synthase | 2-Amino-4-hydroxy-6-hydroxymethyl-7,8-dihydropteridine diphosphate + 4-Aminobenzoate => Dihydropteroate + Diphosphate | cytosol | 2.5.1.15 | Anaerosalibacter_bizertensis_Med78_601_WT_4W_RMD_3.RAST.CDS.2080 | -
methylenetetrahydrofolate reductase NADPH2 | 5-Methyltetrahydrofolate + NADP+ <=> 2 H+ + 5,10-Methylenetetrahydrofolate + NADPH | cytosol | 1.5.1.20 | - | -
GTP 7, 8-8, 9-Dihydrolase | GTP + H2O => Formamidopyrimidine nucleoside triphosphate | cytosol | 3.5.4.16 | Anaerosalibacter_bizertensis_Med78_601_WT_4W_RMD_3.RAST.CDS.2079 | -
Formamidopyrimidine Nucleoside Triphosphate 7, 8-8, 9-Dihydrolase | Formamidopyrimidine nucleoside triphosphate + H2O => 2,5-Diaminopyrimidine nucleoside triphosphate + Formate + H+ | cytosol | 3.5.4.16 | Anaerosalibacter_bizertensis_Med78_601_WT_4W_RMD_3.RAST.CDS.2079 | -
GTP 7, 8-8, 9-Dihydrolase | 2,5-Diaminopyrimidine nucleoside triphosphate => 2,5-Diamino-6-(5-triphosphoryl-3,4-trihydroxy-2-oxopentyl)- amino-4-oxopyrimidine | cytosol | 3.5.4.16 | Anaerosalibacter_bizertensis_Med78_601_WT_4W_RMD_3.RAST.CDS.2079 | -
2-Amino-4-Hydroxy-6- (Erythro-1, 2, 3-Trihydroxypropyl) Dihydropteridine Triphosphate 7, 8-8, 9-Dihydrolase | 7,8-dihydroneopterin 3-triphosphate(4-) + H2O => 2,5-Diamino-6-(5-triphosphoryl-3,4-trihydroxy-2-oxopentyl)- amino-4-oxopyrimidine | cytosol | 3.5.4.16 | Anaerosalibacter_bizertensis_Med78_601_WT_4W_RMD_3.RAST.CDS.2079 | -

Subsystem: Folate metabolism